A KEGG organism pathway
Organism: Gimesia algae (Prokaryotes > Bacteria > Planctomycetota > Gimesia)
Derived from the reference map by orthology, which does not show that the pathway is active here.
Only part of this genome's gene assignments is listed here.

## Reaction sequence 1 (genes listed for only part of it)
Step 1: D-Glucose 1-phosphate => dTDP-glucose. dTTP + D-Glucose 1-phosphate <=> Diphosphate + dTDP-glucose (R02328, EC 2.7.7.24). Catalysed by glucose-1-phosphate thymidylyltransferase: rmlA (Pan161_47010).
Step 2: dTDP-glucose => dTDP-4-oxo-6-deoxy-D-glucose. dTDP-glucose <=> dTDP-4-oxo-6-deoxy-D-glucose + H2O (R06513, EC 4.2.1.46). Catalysed by dTDP-glucose 4,6-dehydratase: rfbB_1 (Pan161_09920).
Step 3: dTDP-4-oxo-6-deoxy-D-glucose <=> dTDP-4-dehydro-beta-L-rhamnose (R06514, EC 5.1.3.13). Catalysed by dTDP-4-dehydrorhamnose 3,5-epimerase: rmlC (Pan161_37780).
Step 4: dTDP-4-dehydro-beta-L-rhamnose => dTDP-L-rhamnose. Reaction R02777.

## Further reactions
  D-Glucose 1-phosphate <=> D-Glucose 6-phosphate (R08639, EC 5.4.2.2). Catalysed by phosphoglucomutase: pgcA_1 (Pan161_26760), pgcA_2 (Pan161_32310).
  1D-myo-Inositol 3-phosphate => myo-Inositol. 1D-myo-Inositol 3-phosphate + H2O <=> myo-Inositol + Orthophosphate (R01187, EC 3.1.3.25). Catalysed by myo-inositol-1(or 4)-monophosphatase: suhB (Pan161_23840).
  D-Glucose => D-Glucose 6-phosphate. ATP + D-Glucose <=> ADP + D-Glucose 6-phosphate (R00299, EC 2.7.1.2). Catalysed by glucokinase: glcK_1 (Pan161_48860), glcK_2 (Pan161_57380).

This pathway is Streptomycin biosynthesis - Gimesia algae.
KEGG pathway gax00521
Class: Metabolism > Biosynthesis of other secondary metabolites

## Modules complete in this genome
  dTDP-L-Rha biosynthesis, Glc-1P => dTDP-L-Rha (M00793)
